Protein biosynthesis > ribosome biogenesis > small ribosomal subunit (SSU) > SSU proteome > component RPS6
Brassica oleracea, MapMan bin assignment (PLAZA 5.0)

Identifier: 17.1.3.1.7
Parent bin: Protein biosynthesis > ribosome biogenesis > small ribosomal subunit (SSU) > SSU proteome

Genes assigned to this bin (5):
BolC1t00716H, BolC2t06402H, BolC3t13029H, BolC9t59478H, BolC3t21089H
